L-histidine biosynthesis in Kitasatospora gansuensis

Class: Amino-acid biosynthesis. Proteins placed by automatic annotation (unreviewed entries).

Sub-pathway: L-histidine from 5-phospho-alpha-D-ribose 1-diphosphate
Step 1 of 9: ATP phosphoribosyltransferase (EC 2.4.2.17). Genes: hisG (F4556_000570, A0A7W7S6X3)
  1-(5-phospho-beta-D-ribosyl)-ATP + diphosphate = 5-phospho-alpha-D-ribose 1-diphosphate + ATP [RHEA:18473]
Step 2 of 9: phosphoribosyl-ATP diphosphatase (EC 3.6.1.31). Genes: hisE (F4556_000571, A0A7W7S6X8)
  1-(5-phospho-beta-D-ribosyl)-ATP + H2O = 1-(5-phospho-beta-D-ribosyl)-5'-AMP + diphosphate + H(+) [RHEA:22828]
Step 3 of 9: phosphoribosyl-AMP cyclohydrolase (EC 3.5.4.19); phosphoribosyl-ATP diphosphatase (EC 3.6.1.31). Genes: hisI (F4556_005608, A0A7W7SGK0)
  1-(5-phospho-beta-D-ribosyl)-5'-AMP + H2O = 1-(5-phospho-beta-D-ribosyl)-5-[(5-phospho-beta-D-ribosylamino)methylideneamino]imidazole-4-carboxamide [RHEA:20049]
  1-(5-phospho-beta-D-ribosyl)-ATP + H2O = 1-(5-phospho-beta-D-ribosyl)-5'-AMP + diphosphate + H(+) [RHEA:22828]
Step 4 of 9: 1-(5-phosphoribosyl)-5-[(5-phosphoribosylamino)methylideneamino]imidazole-4-carboxamide isomerase (EC 5.3.1.16); phosphoribosylanthranilate isomerase (EC 5.3.1.24). Genes: priA (F4556_005601, A0A7W7SIS7)
  1-(5-phospho-beta-D-ribosyl)-5-[(5-phospho-beta-D-ribosylamino)methylideneamino]imidazole-4-carboxamide = 5-[(5-phospho-1-deoxy-D-ribulos-1-ylimino)methylamino]-1-(5-phospho-beta-D-ribosyl)imidazole-4-carboxamide [RHEA:15469]
  N-(5-phospho-beta-D-ribosyl)anthranilate = 1-(2-carboxyphenylamino)-1-deoxy-D-ribulose 5-phosphate [RHEA:21540]
Step 5 of 9: imidazole glycerol-phosphate synthase (EC 4.3.2.10). Genes: hisF (F4556_005603, A0A7W7WKD0)
  5-[(5-phospho-1-deoxy-D-ribulos-1-ylimino)methylamino]-1-(5-phospho-beta-D-ribosyl)imidazole-4-carboxamide + L-glutamine = D-erythro-1-(imidazol-4-yl)glycerol 3-phosphate + 5-amino-1-(5-phospho-beta-D-ribosyl)imidazole-4-carboxamide + L-glutamate + H(+) [RHEA:24793]
Step 5 of 9: imidazole glycerol-phosphate synthase (EC 4.3.2.10); glutaminase (EC 3.5.1.2). Genes: hisH (F4556_005600, A0A7W7SGK6)
  5-[(5-phospho-1-deoxy-D-ribulos-1-ylimino)methylamino]-1-(5-phospho-beta-D-ribosyl)imidazole-4-carboxamide + L-glutamine = D-erythro-1-(imidazol-4-yl)glycerol 3-phosphate + 5-amino-1-(5-phospho-beta-D-ribosyl)imidazole-4-carboxamide + L-glutamate + H(+) [RHEA:24793]
  L-glutamine + H2O = L-glutamate + NH4(+) [RHEA:15889]
Step 6 of 9: imidazoleglycerol-phosphate dehydratase (EC 4.2.1.19). Genes: hisB (F4556_005598, A0A7W7SHM9)
  D-erythro-1-(imidazol-4-yl)glycerol 3-phosphate = 3-(imidazol-4-yl)-2-oxopropyl phosphate + H2O [RHEA:11040]
Step 7 of 9: histidinol-phosphate transaminase (EC 2.6.1.9). Genes: hisC (F4556_005597, A0A7W7SHA1)
  L-histidinol phosphate + 2-oxoglutarate = 3-(imidazol-4-yl)-2-oxopropyl phosphate + L-glutamate [RHEA:23744]
Step 8 of 9: histidinol-phosphatase (EC 3.1.3.15); inositol-phosphate phosphatase (EC 3.1.3.25). Genes: F4556_002587 (A0A7W7WGR7)
  L-histidinol phosphate + H2O = L-histidinol + phosphate [RHEA:14465]
  a myo-inositol phosphate + H2O = myo-inositol + phosphate [RHEA:24056]
Step 9 of 9: histidinol dehydrogenase (EC 1.1.1.23). Genes: hisD (F4556_005596, A0A7W7SGJ0)
  L-histidinol + 2 NAD(+) + H2O = L-histidine + 2 NADH + 3 H(+) [RHEA:20641]
